NAD(+) biosynthesis in Cocleimonas flava

Class: Cofactor biosynthesis. Proteins placed by automatic annotation (unreviewed entries).

Sub-pathway: iminoaspartate from L-aspartate (oxidase route)
Step 1 of 1: L-aspartate oxidase (EC 1.4.3.16). Genes: EV695_2732 (A0A4R1F311)
  L-aspartate + O2 = iminosuccinate + H2O2 [RHEA:25876]

Sub-pathway: quinolinate from iminoaspartate
Step 1 of 1: quinolinate synthase (EC 2.5.1.72). Genes: EV695_1031 (A0A4R1F6H6)
  iminosuccinate + dihydroxyacetone phosphate = quinolinate + phosphate + 2 H2O + H(+) [RHEA:25888]

Sub-pathway: nicotinate D-ribonucleotide from quinolinate
Step 1 of 1: nicotinate-nucleotide diphosphorylase (carboxylating) (EC 2.4.2.19). Genes: EV695_0697 (A0A4R1F3L2)
  nicotinate beta-D-ribonucleotide + CO2 + diphosphate = quinolinate + 5-phospho-alpha-D-ribose 1-diphosphate + 2 H(+) [RHEA:12733]

Sub-pathway: deamido-NAD(+) from nicotinate D-ribonucleotide
Step 1 of 1: nicotinate-nucleotide adenylyltransferase (EC 2.7.7.18). Genes: nadD (EV695_1434, A0A4R1F326)
  nicotinate beta-D-ribonucleotide + ATP + H(+) = deamido-NAD(+) + diphosphate [RHEA:22860]

Sub-pathway: NAD(+) from deamido-NAD(+) (L-Gln route)
Step 1 of 1: NAD(+) synthase (glutamine-hydrolyzing) (EC 6.3.5.1). Genes: nadE (EV695_1179, A0A4R1F4S5)
  deamido-NAD(+) + L-glutamine + ATP + H2O = L-glutamate + AMP + diphosphate + NAD(+) + H(+) [RHEA:24384]
